One subsystem of EMBL GEMs Lysobacter dokdonensis DS 58, a genome-scale metabolic model of Lysobacter dokdonensis DS 58: 9 reactions and 7 genes.
The model file names no subsystems; reactions are grouped by the subsystem or pathway that their identifiers have in BiGG, VMH, KEGG or MetaCyc, so a group may be only a fragment of its pathway.

reaction | equation | compartment | EC | gene rule | PMID
D-serine dehydrogenase | NADP+ + D-Serine ⇌ 2-Aminomalonate semialdehyde + H+ + NADPH | cytosol | - | WP_036166025.1 | -
L-serine dehydrogenase | NADP+ + L-Serine ⇌ 2-Aminomalonate semialdehyde + H+ + NADPH | cytosol | 1.1.1.276 | WP_036166025.1 | -
Phosphoglycerate dehydrogenase | 3-Phospho-D-glycerate + NAD+ → 3-Phosphohydroxypyruvate + H+ + NADH | cytosol | 1.1.1.95 | WP_036167656.1 | -
Phosphoserine transaminase | 3-Phosphohydroxypyruvate + L-Glutamate → 2-Oxoglutarate + O-Phospho-L-serine | cytosol | 2.6.1.52 | WP_036168412.1 | -
Phosphoserine phosphatase (L-serine) | H2O + O-Phospho-L-serine → Phosphate + L-Serine | cytosol | 3.1.3.3 | - | -
Glycine hydroxymethyltransferase, reversible | L-Serine + 5,6,7,8-Tetrahydrofolate ⇌ Glycine + H2O + 5,10-Methylenetetrahydrofolate | cytosol | 2.1.2.1 | WP_036164283.1 | -
Glycine C-acetyltransferase | Acetyl-CoA + Glycine ⇌ L-2-Amino-3-oxobutanoate + CoA | cytosol | 2.3.1.37 | WP_036167664.1 | -
L-serine deaminase | L-Serine → Ammonium + Pyruvate | cytosol | 4.3.1.19 | WP_036171958.1 | -
L-threonine dehydrogenase | NAD+ + L-Threonine → L-2-Amino-3-oxobutanoate + H+ + NADH | cytosol | 1.1.1.103 | WP_036167915.1 | -

Genes: WP_036166025.1, WP_036164283.1, WP_036167664.1, WP_036167656.1, WP_036168412.1, WP_036171958.1, WP_036167915.1

Subsystem: Glycine and Serine Metabolism